# Cell cycle organisation > mitosis and meiosis > metaphase to anaphase transition > Anaphase-Promoting Complex/Cyclosome (APC/C)-dependent ubiquitination > APC/C E3 ubiquitin protein ligase complex > catalytic core subcomplex > component APC10

Organism: Asparagus officinalis
Source: MapMan bin assignment (PLAZA 5.0)

Genes assigned to this bin (2):
- evm.TU.AsparagusV1_04.1341.V1.1
- evm.TU.AsparagusV1_05.1086.V1.1

Identifier: 13.3.3.1.1.3.2
Parent bin: Cell cycle organisation > mitosis and meiosis > metaphase to anaphase transition > Anaphase-Promoting Complex/Cyclosome (APC/C)-dependent ubiquitination > APC/C E3 ubiquitin protein ligase complex > catalytic core subcomplex
